Pyrimidine metabolism in Oscillibacter sp. CAG:241 62 21 (metagenomic species pangenome msp_0121)
Subsystem of Gut microbiome atlas model msp_0121, a genome-scale metabolic model of Oscillibacter sp. CAG:241 62 21 (metagenomic species pangenome msp_0121). It holds 58 reactions.
The model file names no subsystems; reactions are grouped by the subsystem or pathway that their identifiers have in BiGG, VMH, KEGG or MetaCyc, so a group may be only a fragment of its pathway.

- ATP + 2'-Deoxy-5-hydroxymethylcytidine-5'-diphosphate ⇌ ADP + 2'-Deoxy-5-hydroxymethylcytidine-5'-triphosphate in the cytosol. rxn00107 (EC 2.7.4.6), no gene assigned.
- ATP + UDP ⇌ ADP + UTP in the cytosol. ATP:nucleoside-diphosphate phosphatransferase (EC 2.7.4.6), no gene assigned.
- UTP + Cytidine → UDP + CMP in the cytosol. UTP:cytidine 5'-phosphotransferase (EC 2.7.1.48), no gene assigned.
- ATP + NH3 + UTP ⇌ ADP + Phosphate + CTP + 2 H+ in the cytosol. UTP:ammonia ligase(ADP-forming) (EC 6.3.4.2), no gene assigned.
- H2O + CTP + H+ → NH3 + UTP in the cytosol. CTP aminohydrolase (EC 3.5.4.13), no gene assigned.
- H2O + ATP + L-Glutamine + UTP → ADP + Phosphate + L-Glutamate + CTP + 2 H+ in the cytosol. UTP:ammonia ligase(ADP-forming) (EC 6.3.4.2), no gene assigned.
- ATP + CDP ⇌ ADP + CTP in the cytosol. ATP:nucleoside-diphosphate phosphatransferase (EC 2.7.4.6), no gene assigned.
- UTP + Uridine → UDP + UMP in the cytosol. UTP:uridine 5'-phosphotransferase (EC 2.7.1.48), no gene assigned.
- ATP + UMP ⇌ ADP + UDP in the cytosol. ATP:nucleoside-phosphate phosphotransferase (EC 2.7.4.4, 2.7.4.14, 2.7.4.22, 2.7.4.-), no gene assigned.
- H2O + UMP → Phosphate + H+ + Uridine in the cytosol. Uridine 5'-monophosphate phosphohydrolase (EC 3.1.3.5, 3.1.3.5), no gene assigned.
- ATP + Uridine → ADP + UMP in the cytosol. ATP:uridine 5'-phosphotransferase (EC 2.7.1.48), no gene assigned.
- H+ + Orotidylic acid ⇌ CO2 + UMP in the cytosol. Orotidine-5'-phosphate carboxy-lyase (EC 4.1.1.23), no gene assigned.
- GTP + Uridine → GDP + UMP in the cytosol. GTP:uridine 5'-phosphotransferase (EC 2.7.1.48), no gene assigned.
- ITP + Uridine → IDP + UMP in the cytosol. ITP:uridine 5'-phosphotransferase (EC 2.7.1.48), no gene assigned.
- Phosphate + H+ + Uridine ⇌ Uracil + Ribose 1-phosphate in the cytosol. Uridine:orthophosphate ribosyltransferase (EC 2.4.2.2, 2.4.2.3), no gene assigned.
- Uracil + PRPP → PPi + UMP in the cytosol. UMP:pyrophosphate phosphoribosyltransferase (EC 2.4.2.9), no gene assigned.
- NADH + H+ + Uracil → NAD + Hydrouracil in the cytosol. 5,6-Dihydrouracil:NAD+ oxidoreductase (EC 1.3.1.1), no gene assigned.
- H2O + Hydrouracil → H+ + 3-Ureidopropanoate in the cytosol. 5,6-Dihydrouracil amidohydrolase (EC 3.5.2.2), no gene assigned.
- NADPH + H+ + Uracil → NADP + Hydrouracil in the cytosol. 5,6-Dihydrouracil:NADP+ oxidoreductase (EC 1.3.1.2), no gene assigned.
- Uracil + ribose-5-phosphate → H2O + Pseudouridine 5'-phosphate in the cytosol. Uracil hydro-lyase (adding D-ribose 5-phosphate) (EC 4.2.1.70), no gene assigned.
- Phosphate + H+ + Deoxyuridine ⇌ Uracil + deoxyribose-1-phosphate in the cytosol. deoxyuridine:orthophosphate 2-deoxy-D-ribosyltransferase (EC 2.4.2.1, 2.4.2.4, 2.4.2.23, 2.4.2.2), no gene assigned.
- dGTP + Uridine → UMP + dGDP in the cytosol. dGTP:uridine 5'-phosphotransferase (EC 2.7.1.48), no gene assigned.
- Uridine + dUTP → UMP + dUDP in the cytosol. dUTP:uridine 5'-phosphotransferase (EC 2.7.1.48), no gene assigned.
- ATP + dUMP ⇌ ADP + dUDP in the cytosol. ATP:dTMP phosphotransferase (EC 2.7.4.4, 2.7.4.9), no gene assigned.
- ATP + dUDP ⇌ ADP + dUTP in the cytosol. ATP:nucleoside-diphosphate phosphatransferase (EC 2.7.4.6), no gene assigned.
- H2O + dUTP → PPi + dUMP in the cytosol. dUTP nucleotidohydrolase (EC 3.6.1.19, 3.6.1.23), no gene assigned.
- H2O + dUMP → Phosphate + H+ + Deoxyuridine in the cytosol. 5'-nucleotidase (dUMP) (EC 3.1.3.5, 3.1.3.5), no gene assigned.
- ATP + Deoxyuridine → ADP + dUMP in the cytosol. ATP:deoxyuridine 5'-phosphotransferase (EC 2.7.1.21), no gene assigned.
- dUTP + Cytidine → CMP + dUDP in the cytosol. dUTP:cytidine 5'-phosphotransferase (EC 2.7.1.48), no gene assigned.
- UTP + trdrd → H2O + dUTP + trdox in the cytosol. Ribonucleotide reductase: UTP (EC 1.17.4.2), no gene assigned.
- H2O + CMP ⇌ ribose-5-phosphate + Cytosine in the cytosol. Cytidine-5'-monophosphate phosphoribo(deoxyribo)hydrolase (EC 3.2.2.10), no gene assigned.
- H2O + Cytidine ⇌ D-Ribose + Cytosine in the cytosol. Cytidine ribohydrolase (EC 3.2.2.8), no gene assigned.
- H2O + CMP → Phosphate + H+ + Cytidine in the cytosol. Cytidine-5'-monophosphate phosphohydrolase (EC 3.1.3.5, 3.1.3.5), no gene assigned.
- ATP + Cytidine → ADP + CMP in the cytosol. ATP:cytidine 5'-phosphotransferase (EC 2.7.1.48), no gene assigned.
- GTP + Cytidine → GDP + CMP in the cytosol. GTP:cytidine 5'-phosphotransferase (EC 2.7.1.48), no gene assigned.
- ITP + Cytidine → CMP + IDP in the cytosol. ITP:cytidine 5'-phosphotransferase (EC 2.7.1.48), no gene assigned.
- H2O + H+ + Cytidine → NH3 + Uridine in the cytosol. Cytidine aminohydrolase (EC 3.5.4.5), no gene assigned.
- dGTP + Cytidine → CMP + dGDP in the cytosol. dGTP:cytidine 5'-phosphotransferase (EC 2.7.1.48), no gene assigned.
- ATP + CMP ⇌ ADP + CDP in the cytosol. ATP:CMP phosphotransferase (EC 2.7.4.14), no gene assigned.
- H2O + 2 ATP + L-Glutamine + H2CO3 → 2 ADP + Phosphate + L-Glutamate + H+ + Carbamoylphosphate in the cytosol. Carbon-dioxide:L-glutamine amido-ligase (ADP-forming, (EC 6.3.5.5), no gene assigned.
- L-Aspartate + Carbamoylphosphate → Phosphate + 2 H+ + N-Carbamoyl-L-aspartate in the cytosol. Carbamoyl-phosphate:L-aspartate carbamoyltransferase (EC 2.1.3.2), no gene assigned.
- H2O + S-Dihydroorotate ⇌ H+ + N-Carbamoyl-L-aspartate in the cytosol. (S)-Dihydroorotate amidohydrolase (EC 3.5.2.3), no gene assigned.
- ATP + dTMP ⇌ ADP + dTDP in the cytosol. ATP:dTMP phosphotransferase (EC 2.7.4.12, 2.7.4.9), no gene assigned.
- H2O + H+ + Deoxycytidine → NH3 + Deoxyuridine in the cytosol. Deoxycytidine aminohydrolase (EC 3.5.4.14, 3.5.4.5), no gene assigned.
- ATP + Pseudouridine → ADP + Pseudouridine 5'-phosphate in the cytosol. ATP:pseudouridine 5'-phosphotransferase (EC 2.7.1.83), no gene assigned.
- H2O + 2',3'-Cyclic UMP → 3'-UMP in the cytosol. 2',3'-Cyclic UMP 3'-nucleotidohydrolase (EC 3.1.4.16), no gene assigned.
- H2O + 3'-UMP → Phosphate + H+ + Uridine in the cytosol. Uridine 3'-monophosphate phosphohydrolase (EC 3.1.3.6), no gene assigned.
- H2O + 2',3'-Cyclic CMP → 3'-CMP in the cytosol. 2',3'-Cyclic CMP 3'-nucleotidohydrolase (EC 3.1.4.16), no gene assigned.
- H2O + 3'-CMP → Phosphate + H+ + Cytidine in the cytosol. Cytidine 3'-phosphate phosphohydrolase (EC 3.1.3.6), no gene assigned.
- NADP + trdrd → NADPH + H+ + trdox in the cytosol. TRDR (EC 1.6.4.5, 1.8.1.9), no gene assigned.
- UDP + trdrd → H2O + dUDP + trdox in the cytosol. 2'-Deoxyuridine 5'-diphosphate:oxidized-thioredoxin (EC 1.17.4.1), no gene assigned.
- NADH + H+ + Thymine → NAD + Dihydrothymine in the cytosol. 5,6-Dihydrothymine:NAD+ oxidoreductase (EC 1.3.1.1), no gene assigned.
- NADP + Dihydrothymine ⇌ NADPH + H+ + Thymine in the cytosol. 5,6-Dihydrothymine:NADP+ oxidoreductase (EC 1.3.1.2), no gene assigned.
- H2O + Dihydrothymine → H+ + 3-Ureidoisobutyrate in the cytosol. 5,6-Dihydrothymine amidohydrolase (EC 3.5.2.2), no gene assigned.
- O2 + S-Dihydroorotate → H2O2 + Orotate in the cytosol. (S)-Dihydroorotate:oxygen oxidoreductase (EC 1.3.3.1, 1.3.99.11), no gene assigned.
- NADH + H+ + Orotate → NAD + S-Dihydroorotate in the cytosol. (S)-Dihydroorotate:(acceptor) oxidoreductase (EC 1.3.1.14, 1.3.99.11, 1.3.3.2), no gene assigned.
- S-Dihydroorotate + Chinone → Orotate + Quinol in the cytosol. (S)-dihydroorotate:quinone oxidoreductase (EC 1.3.5.2), no gene assigned.
- PRPP + Orotate → PPi + Orotidylic acid in the cytosol. Orotidine-5'-phosphate:pyrophosphate phosphoribosyltransferase (EC 2.4.2.10), no gene assigned.